DNA replication in Spirosoma radiotolerans

Class: Genetic information processing. Proteins placed by automatic annotation (unreviewed entries).

Member: ribonucleoside-diphosphate reductase (EC 1.17.4.1). Genes: SD10_21530 (A0A0E3V9F0)
  a 2'-deoxyribonucleoside 5'-diphosphate + [thioredoxin]-disulfide + H2O = a ribonucleoside 5'-diphosphate + [thioredoxin]-dithiol [RHEA:23252]
Other members. Genes: SD10_00055 (A0A0E3V5C3)
